Organism: Chitinophaga polysaccharea. Proteins placed by automatic annotation (unreviewed entries).

Sub-pathway: GDP-L-fucose from GDP-alpha-D-mannose
Step 2 of 2: GDP-L-fucose synthase (EC 1.1.1.271). Genes: fcl (FHW36_11016, A0A561P9S5), fcl (FHW36_101247, A0A561Q1S2)
  GDP-beta-L-fucose + NADP(+) = GDP-4-dehydro-alpha-D-rhamnose + NADPH + H(+) [RHEA:18885]

Pathway: GDP-L-fucose biosynthesis via de novo pathway (nucleotide-sugar biosynthesis) in Chitinophaga polysaccharea.
